Propanoate degradation in Scytonema hofmannii PCC 7110

Class: Organic acid metabolism. Proteins placed by automatic annotation (unreviewed entries).

Member: aconitate hydratase (EC 4.2.1.3); 2-methylisocitrate dehydratase (EC 4.2.1.99). Genes: WA1_07550 (A0A139WTB0)
  citrate = D-threo-isocitrate [RHEA:10336]
  (2S,3R)-3-hydroxybutane-1,2,3-tricarboxylate = 2-methyl-cis-aconitate + H2O [RHEA:17941]
